# Enzyme classification > EC_2 transferases > EC_2.7 transferase transferring phosphorus-containing group

Organism: Schrenkiella parvula
Source: MapMan bin assignment (PLAZA 5.0)

Genes assigned to this bin (131):
Sp4g15190 Sp7g27100 Sp6g04350 Sp5g16600 Sp5g21900 Sp3g19460 Sp5g04920 Sp4g10470 Sp6g06030 Sp1g38440 Sp4g25920 Sp2g03310 Sp6g23980 Sp6g05980 Sp4g27360 Sp6g01180 Sp5g20080 Sp1g38490 Sp7g10610 Sp1g15370 SpUn0479_0010 Sp1g24660 Sp5g15270 Sp4g12780 Sp1g38430
SpUn0007_0100 Sp6g04220 Sp4g11810 Sp2g09540 Sp6g30700 Sp6g03790 Sp3g19470 Sp4g13770 Sp2g23960 Sp2g28600 Sp4g11820 Sp3g07430 Sp6g32190 Sp5g09330 Sp6g26120 SpUn0038_0030 SpUn0683_0010 Sp1g33950 Sp1g29030 Sp5g24330 Sp5g06220 Sp7g27790 Sp2g28040 Sp1g38480 Sp4g18870
SpUn0190_0010 Sp5g04930 Sp1g38260 Sp6g21740 Sp2g03070 Sp2g16070 Sp7g03870 SpUn0013_0070 Sp6g21350 SpUn0341_0010 Sp2g17040 Sp6g25800 Sp5g15720 Sp5g15280 Sp3g14380 Sp1g09820 Sp7g00670 Sp5g15480 Sp6g21340 Sp1g04520 Sp6g20210 Sp2g03080 Sp5g20100 Sp7g00390 Sp1g36070
Sp7g21240 Sp6g35760 Sp4g11780 Sp1g38470 Sp4g02350 Sp1g35380 Sp5g29020 Sp1g25600 Sp6g39420 Sp5g15460 Sp5g21360 Sp3g29930 Sp3g27160 Sp6g21330 SpUn1948_0010 Sp1g03030 Sp1g21580 Sp7g03860 Sp1g39960 Sp5g16590 Sp5g14630 Sp1g20170 Sp1g25590 Sp1g38560 Sp6g12470
Sp7g32800 Sp4g24500 Sp3g32600 Sp2g11180 Sp5g13700 Sp1g38500 Sp6g05590 Sp3g15890 Sp2g04290 SpUn0010_0150 Sp5g20600 Sp4g17620 Sp5g10280 Sp5g15260 Sp1g34570 Sp6g09410 SpUn1029_0010 SpUn0101_0010 Sp1g28500 Sp5g21950 Sp5g16390 Sp6g19360 Sp4g24190 Sp5g16570 Sp5g18710
Sp4g26630 Sp5g15300 Sp5g15730 Sp4g23300 Sp5g25920 SpUn0654_0010

Identifier: 50.2.7
Parent bin: Enzyme classification > EC_2 transferases
